RNA processing > organelle machinery > ribonuclease activities > endoribonuclease (MNU)
Dioscorea dumetorum, MapMan bin assignment (PLAZA 5.0)

Identifier: 16.11.1.7
Parent bin: RNA processing > organelle machinery > ribonuclease activities

Genes assigned to this bin (2):
- DDU161G0011
- DDU556G0643
